Clusters of the STRING functional association network
Organism: Lechevalieria fradiae

Citrate cycle (TCA cycle), and Propionate metabolic process: SDF30592.1 (Aconitate hydratase); SDF35308.1 (2-methylcitrate dehydratase PrpD); sucC (succinyl-CoA synthetase beta subunit); sucD (succinyl-CoA synthetase alpha subunit); mdh (Malate dehydrogenase); SDF88160.1 (Malate dehydrogenase); SDF88913.1 (Isocitrate dehydrogenase (NADP)); SDF98831.1 (Aldehyde dehydrogenase (NAD+)); SDF89250.1 (Succinate dehydrogenase / fumarate reductase iron-sulfur subunit); SDF89281.1 (Succinate dehydrogenase subunit A); SDF89309.1 (Succinate dehydrogenase / fumarate reductase membrane anchor subunit); SDF89325.1 (Succinate dehydrogenase subunit C); SDG48651.1 (2-Methylisocitrate lyase, PEP mutase family); fumC (Fumarase, class II); SDH01742.1 (Citrate synthase); SDH05839.1 (Citrate synthase); SDH05851.1 (Citrate synthase); SDH12401.1 (Succinate dehydrogenase / fumarate reductase flavoprotein subunit); SDH12422.1 (Succinate dehydrogenase / fumarate reductase iron-sulfur subunit); SDH13731.1 (Fumarate hydratase, class I); SDH12364.1 (Hypothetical protein); SDH12378.1 (Hypothetical protein)
BON domain, and Universal stress protein A family: SDH55414.1 (Protein of unknown function); SDH55438.1 (Universal stress protein family protein); SDH55490.1 (CBS domain-containing protein); SDH55512.1 (Nucleotide-binding universal stress protein, UspA family); SDH55540.1 (Hypothetical protein)
Mixed, incl. UspA, and mRNA surveillance pathway: SDF40423.1 (Nucleotide-binding universal stress protein, UspA family); SDF40446.1 (Nucleotide-binding universal stress protein, UspA family); SDF41123.1 (PucR C-terminal helix-turn-helix domain-containing protein); SDF41133.1 (Hypothetical protein); SDF41158.1 (DnaK suppressor protein); SDF41169.1 (Nucleotide-binding universal stress protein, UspA family); SDG65918.1 (Nucleotide-binding universal stress protein, UspA family); SDH59484.1 (Hypothetical protein); SDH59499.1 (Nucleotide-binding universal stress protein, UspA family); SDH59518.1 (Uncharacterized membrane protein, DUF4010 family); SDH59533.1 (Protein of unknown function); SDH59556.1 (Nucleotide-binding universal stress protein, UspA family)
UspA: SDF40423.1 (Nucleotide-binding universal stress protein, UspA family); SDF40446.1 (Nucleotide-binding universal stress protein, UspA family); SDF41169.1 (Nucleotide-binding universal stress protein, UspA family); SDG65918.1 (Nucleotide-binding universal stress protein, UspA family); SDH59556.1 (Nucleotide-binding universal stress protein, UspA family)
Tricarboxylic acid cycle, and Succinate dehydrogenase/Fumarate reductase transmembrane subunit: SDF30592.1 (Aconitate hydratase); sucC (succinyl-CoA synthetase beta subunit); sucD (succinyl-CoA synthetase alpha subunit); mdh (Malate dehydrogenase); SDF88160.1 (Malate dehydrogenase); SDF88913.1 (Isocitrate dehydrogenase (NADP)); SDF89250.1 (Succinate dehydrogenase / fumarate reductase iron-sulfur subunit); SDF89281.1 (Succinate dehydrogenase subunit A); SDF89309.1 (Succinate dehydrogenase / fumarate reductase membrane anchor subunit); SDF89325.1 (Succinate dehydrogenase subunit C); fumC (Fumarase, class II); SDH01742.1 (Citrate synthase); SDH05851.1 (Citrate synthase); SDH13731.1 (Fumarate hydratase, class I)
Mixed, incl. Erythromycin esterase, and Thioesterase-like superfamily: SDF32196.1 (Predicted phosphoribosyltransferase); SDF32223.1 (Thioesterase-like superfamily protein); SDF32249.1 (Putative RecB family exonuclease); SDF32269.1 (Zn-dependent protease (includes SpoIVFB)); SDG65223.1 (Erythromycin esterase homolog); SDG65235.1 (Hypothetical protein)
Tricarboxylic acid cycle, and Citrate synthase, bacterial-type: SDF30592.1 (Aconitate hydratase); mdh (Malate dehydrogenase); SDF88913.1 (Isocitrate dehydrogenase (NADP)); fumC (Fumarase, class II); SDH05851.1 (Citrate synthase); SDH13731.1 (Fumarate hydratase, class I)
Mixed, incl. Tetracyclin repressor SlmA-like, C-terminal domain, and AAA domain: SDH36151.1 (Transcriptional regulator, TetR family); SDH36173.1 (Hypothetical protein); SDH36199.1 (Hypothetical protein); SDH36229.1 (DNA-binding transcriptional regulator, MarR family); SDH36258.1 (DNA helicase IV); SDH36278.1 (NACHT domain-containing protein)
Mixed, incl. Oxidoreductase activity, acting on the CH-CH group of donors, oxygen as acceptor, and RNA ligase activity: SDG33849.1 (Flavodoxin domain-containing protein); SDG97821.1 (Predicted ferric reductase); SDG97845.1 (FMN-binding domain-containing protein); SDG97865.1 (Thiamine biosynthesis lipoprotein); SDH13427.1 (Hypothetical protein); SDH13442.1 (Hypothetical protein); SDH13459.1 (tRNA-splicing ligase RtcB); SDH13474.1 (Hypothetical protein); SDH13496.1 (Predicted flavoprotein CzcO associated with the cation diffusion facil); SDH13505.1 (Chloramphenicol 3-O phosphotransferase); SDH38205.1 (Oxygen-independent coproporphyrinogen-3 oxidase); SDH55468.1 (Uncharacterized OsmC-related protein); SDH60981.1 (Menaquinone-dependent protoporphyrinogen oxidase)
Mixed, incl. Oxygen-dependent protoporphyrinogen oxidase activity, and Coproporphyrinogen oxidase activity: SDG33849.1 (Flavodoxin domain-containing protein); SDG97821.1 (Predicted ferric reductase); SDG97845.1 (FMN-binding domain-containing protein); SDG97865.1 (Thiamine biosynthesis lipoprotein); SDH38205.1 (Oxygen-independent coproporphyrinogen-3 oxidase); SDH55468.1 (Uncharacterized OsmC-related protein); SDH60981.1 (Menaquinone-dependent protoporphyrinogen oxidase)
Mixed, incl. RNA ligase activity, and Flavin monooxygenase-like: SDH13427.1 (Hypothetical protein); SDH13442.1 (Hypothetical protein); SDH13459.1 (tRNA-splicing ligase RtcB); SDH13474.1 (Hypothetical protein); SDH13496.1 (Predicted flavoprotein CzcO associated with the cation diffusion facil); SDH13505.1 (Chloramphenicol 3-O phosphotransferase)
Mixed, incl. Tetracyclin repressor-like, C-terminal domain (WHG), and ABC-2 transporter-like: SDF60703.1 (Transcriptional regulator, TetR family); SDF60718.1 (Stress responsive A/B Barrel Domain); SDF60740.1 (Nucleoside-diphosphate-sugar epimerase); SDF68988.1 (Protein of unknown function); SDF69005.1 (Hypothetical protein); SDF69027.1 (ABC-2 type transport system ATP-binding protein); SDF69052.1 (ABC-2 type transport system permease protein); SDF69079.1 (ABC-2 type transport system permease protein); SDF69092.1 (Serine/threonine protein kinase); SDF69119.1 (Uncharacterized HhH-GPD family protein); SDF76580.1 (Transcriptional regulator, TetR family); SDF88370.1 (Serine/threonine protein kinase); SDF88394.1 (Uncharacterized HhH-GPD family protein); SDF88768.1 (Transcriptional regulator, TetR family); SDF88256.1 (Protein of unknown function); SDF88274.1 (Hypothetical protein); SDF88295.1 (ABC-2 type transport system ATP-binding protein); SDF88317.1 (ABC-2 type transport system permease protein); SDF89999.1 (Transcriptional regulator, TetR family); SDF88351.1 (ABC-2 type transport system permease protein); SDG21276.1 (Transcriptional regulator, TetR family); SDG38167.1 (Protein of unknown function); SDG38183.1 (Transcriptional regulator, TetR family); SDG84037.1 (Transcriptional regulator, TetR family); SDG93715.1 (AraC-type DNA-binding protein); SDG93738.1 (Electron transfer DM13); SDG93777.1 (Hypothetical protein)
Mixed, incl. ABC-2 transporter-like, and ABC-2 family transporter protein: SDF68988.1 (Protein of unknown function); SDF69005.1 (Hypothetical protein); SDF69027.1 (ABC-2 type transport system ATP-binding protein); SDF69052.1 (ABC-2 type transport system permease protein); SDF69079.1 (ABC-2 type transport system permease protein); SDF69092.1 (Serine/threonine protein kinase); SDF69119.1 (Uncharacterized HhH-GPD family protein); SDF88370.1 (Serine/threonine protein kinase); SDF88394.1 (Uncharacterized HhH-GPD family protein); SDF88256.1 (Protein of unknown function); SDF88274.1 (Hypothetical protein); SDF88295.1 (ABC-2 type transport system ATP-binding protein); SDF88317.1 (ABC-2 type transport system permease protein); SDF88351.1 (ABC-2 type transport system permease protein)
Mixed, incl. ABC-2 family transporter protein, and Protein kinase domain: SDF88370.1 (Serine/threonine protein kinase); SDF88394.1 (Uncharacterized HhH-GPD family protein); SDF88274.1 (Hypothetical protein); SDF88295.1 (ABC-2 type transport system ATP-binding protein); SDF88317.1 (ABC-2 type transport system permease protein); SDF88351.1 (ABC-2 type transport system permease protein)
Mixed, incl. ABC-2 transporter-like, and Protein kinase, ATP binding site: SDF69005.1 (Hypothetical protein); SDF69027.1 (ABC-2 type transport system ATP-binding protein); SDF69052.1 (ABC-2 type transport system permease protein); SDF69079.1 (ABC-2 type transport system permease protein); SDF69092.1 (Serine/threonine protein kinase); SDF69119.1 (Uncharacterized HhH-GPD family protein)
Mixed, incl. Tetracyclin repressor-like, C-terminal domain (WHG), and Stress responsive alpha-beta barrel: SDF60703.1 (Transcriptional regulator, TetR family); SDF60718.1 (Stress responsive A/B Barrel Domain); SDF60740.1 (Nucleoside-diphosphate-sugar epimerase); SDF76580.1 (Transcriptional regulator, TetR family); SDF88768.1 (Transcriptional regulator, TetR family); SDF89999.1 (Transcriptional regulator, TetR family); SDG21276.1 (Transcriptional regulator, TetR family); SDG38167.1 (Protein of unknown function); SDG38183.1 (Transcriptional regulator, TetR family); SDG84037.1 (Transcriptional regulator, TetR family); SDG93715.1 (AraC-type DNA-binding protein); SDG93738.1 (Electron transfer DM13); SDG93777.1 (Hypothetical protein)
Tetracyclin repressor-like, C-terminal domain (WHG), and DNA-binding HTH domain, TetR-type, conserved site: SDF76580.1 (Transcriptional regulator, TetR family); SDF88768.1 (Transcriptional regulator, TetR family); SDF89999.1 (Transcriptional regulator, TetR family); SDG21276.1 (Transcriptional regulator, TetR family); SDG38167.1 (Protein of unknown function); SDG38183.1 (Transcriptional regulator, TetR family); SDG84037.1 (Transcriptional regulator, TetR family)
Mixed, incl. One carbon pool by folate, and Helicase activity: SDG22142.1 (Hypothetical protein); SDG22157.1 (Hypothetical protein); SDG22200.1 (Hypothetical protein); SDG22223.1 (Hypothetical protein); SDG22280.1 (Protein of unknown function); SDG22292.1 (Hypothetical protein)
Mostly uncharacterized, incl. Beta-lactamase, and Protein of unknown function DUF885: SDF42461.1 (Nitronate monooxygenase); SDF58061.1 (Amidohydrolase family protein); SDF58086.1 (Hypothetical protein); SDF58103.1 (Membrane-associated protein); SDF58132.1 (Hypothetical protein); SDF58224.1 (Hypothetical protein); SDF95248.1 (D-alanyl-D-alanine carboxypeptidase); SDG21212.1 (D-alanyl-D-alanine carboxypeptidase); SDG21237.1 (D-alanyl-D-alanine carboxypeptidase); SDG26486.1 (Predicted metal-dependent phosphohydrolase, HD superfamily); SDG18338.1 (CubicO group peptidase, beta-lactamase class C family); SDG18359.1 (Hypothetical protein); SDG33288.1 (RIO kinase 1); SDG35483.1 (anhydro-N-acetylmuramic acid kinase); SDG35502.1 (Transporter, SSS family); SDG67271.1 (Muramoyltetrapeptide carboxypeptidase); SDG67286.1 (Dipeptidyl aminopeptidase/acylaminoacyl peptidase); SDG67311.1 (Conserved hypothetical protein); SDG67347.1 (Hypothetical protein); SDG67367.1 (Streptomycin 6-kinase); SDG67388.1 (Protein of unknown function); SDG67401.1 (Membrane protein implicated in regulation of membrane protease activit); SDG67425.1 (Regulator of protease activity HflC, stomatin/prohibitin superfamily); SDG78427.1 (uracil-DNA glycosylase, family 4); SDG78446.1 (Carboxypeptidase C (cathepsin A)); SDG78466.1 (Acetyltransferase (GNAT) domain-containing protein); SDG98631.1 (beta-N-acetylhexosaminidase); SDH07825.1 (DNA polymerase); SDH11943.1 (Uncharacterized conserved protein, DUF885 familyt); SDH23638.1 (beta-N-acetylhexosaminidase); SDH23650.1 (Uncharacterized conserved protein YbbC, DUF1343 family); SDH23671.1 (CubicO group peptidase, beta-lactamase class C family); SDH23728.1 (Transcriptional regulator, RpiR family); murQ (N-acetylmuramic acid 6-phosphate etherase); SDH33754.1 (Tryptophan halogenase); SDH33780.1 (Hypothetical protein); SDH33797.1 (TIR domain-containing protein); SDH38663.1 (Uncharacterized conserved protein, DUF885 familyt); SDH38688.1 (Uncharacterized conserved protein, DUF885 familyt); SDH38713.1 (Nitronate monooxygenase); SDH38792.1 (Hypothetical protein)
Mixed, incl. Beta-lactamase, and Protein of unknown function DUF885: SDF42461.1 (Nitronate monooxygenase); SDF95248.1 (D-alanyl-D-alanine carboxypeptidase); SDG21212.1 (D-alanyl-D-alanine carboxypeptidase); SDG21237.1 (D-alanyl-D-alanine carboxypeptidase); SDG18338.1 (CubicO group peptidase, beta-lactamase class C family); SDG18359.1 (Hypothetical protein); SDG33288.1 (RIO kinase 1); SDG35483.1 (anhydro-N-acetylmuramic acid kinase); SDG35502.1 (Transporter, SSS family); SDG67271.1 (Muramoyltetrapeptide carboxypeptidase); SDG67286.1 (Dipeptidyl aminopeptidase/acylaminoacyl peptidase); SDG67311.1 (Conserved hypothetical protein); SDG67347.1 (Hypothetical protein); SDG67367.1 (Streptomycin 6-kinase); SDG67388.1 (Protein of unknown function); SDG67401.1 (Membrane protein implicated in regulation of membrane protease activit); SDG67425.1 (Regulator of protease activity HflC, stomatin/prohibitin superfamily); SDG78427.1 (uracil-DNA glycosylase, family 4); SDG78446.1 (Carboxypeptidase C (cathepsin A)); SDG78466.1 (Acetyltransferase (GNAT) domain-containing protein); SDG98631.1 (beta-N-acetylhexosaminidase); SDH07825.1 (DNA polymerase); SDH11943.1 (Uncharacterized conserved protein, DUF885 familyt); SDH23638.1 (beta-N-acetylhexosaminidase); SDH23650.1 (Uncharacterized conserved protein YbbC, DUF1343 family); SDH23671.1 (CubicO group peptidase, beta-lactamase class C family); SDH23728.1 (Transcriptional regulator, RpiR family); murQ (N-acetylmuramic acid 6-phosphate etherase); SDH33754.1 (Tryptophan halogenase); SDH33780.1 (Hypothetical protein); SDH33797.1 (TIR domain-containing protein); SDH38663.1 (Uncharacterized conserved protein, DUF885 familyt); SDH38688.1 (Uncharacterized conserved protein, DUF885 familyt); SDH38713.1 (Nitronate monooxygenase); SDH38792.1 (Hypothetical protein)
Mixed, incl. Beta-lactamase, and SIS domain: SDF95248.1 (D-alanyl-D-alanine carboxypeptidase); SDG21212.1 (D-alanyl-D-alanine carboxypeptidase); SDG21237.1 (D-alanyl-D-alanine carboxypeptidase); SDG18338.1 (CubicO group peptidase, beta-lactamase class C family); SDG18359.1 (Hypothetical protein); SDG35483.1 (anhydro-N-acetylmuramic acid kinase); SDG35502.1 (Transporter, SSS family); SDG67271.1 (Muramoyltetrapeptide carboxypeptidase); SDG67286.1 (Dipeptidyl aminopeptidase/acylaminoacyl peptidase); SDG67311.1 (Conserved hypothetical protein); SDG67347.1 (Hypothetical protein); SDG67367.1 (Streptomycin 6-kinase); SDG67388.1 (Protein of unknown function); SDG67401.1 (Membrane protein implicated in regulation of membrane protease activit); SDG67425.1 (Regulator of protease activity HflC, stomatin/prohibitin superfamily); SDG98631.1 (beta-N-acetylhexosaminidase); SDH23638.1 (beta-N-acetylhexosaminidase); SDH23650.1 (Uncharacterized conserved protein YbbC, DUF1343 family); SDH23671.1 (CubicO group peptidase, beta-lactamase class C family); SDH23728.1 (Transcriptional regulator, RpiR family); murQ (N-acetylmuramic acid 6-phosphate etherase)
Mixed, incl. Beta-lactamase, and SIS domain: SDF95248.1 (D-alanyl-D-alanine carboxypeptidase); SDG21212.1 (D-alanyl-D-alanine carboxypeptidase); SDG21237.1 (D-alanyl-D-alanine carboxypeptidase); SDG18338.1 (CubicO group peptidase, beta-lactamase class C family); SDG18359.1 (Hypothetical protein); SDG35483.1 (anhydro-N-acetylmuramic acid kinase); SDG35502.1 (Transporter, SSS family); SDG98631.1 (beta-N-acetylhexosaminidase); SDH23638.1 (beta-N-acetylhexosaminidase); SDH23650.1 (Uncharacterized conserved protein YbbC, DUF1343 family); SDH23671.1 (CubicO group peptidase, beta-lactamase class C family); SDH23728.1 (Transcriptional regulator, RpiR family); murQ (N-acetylmuramic acid 6-phosphate etherase)
Mixed, incl. SIS domain, and Glycoside hydrolase, family 3, N-terminal: SDG35483.1 (anhydro-N-acetylmuramic acid kinase); SDG98631.1 (beta-N-acetylhexosaminidase); SDH23638.1 (beta-N-acetylhexosaminidase); SDH23650.1 (Uncharacterized conserved protein YbbC, DUF1343 family); SDH23671.1 (CubicO group peptidase, beta-lactamase class C family); SDH23728.1 (Transcriptional regulator, RpiR family); murQ (N-acetylmuramic acid 6-phosphate etherase)
CoA-ligase, and Succinate dehydrogenase/Fumarate reductase transmembrane subunit: sucC (succinyl-CoA synthetase beta subunit); sucD (succinyl-CoA synthetase alpha subunit); SDF89250.1 (Succinate dehydrogenase / fumarate reductase iron-sulfur subunit); SDF89281.1 (Succinate dehydrogenase subunit A); SDF89309.1 (Succinate dehydrogenase / fumarate reductase membrane anchor subunit); SDF89325.1 (Succinate dehydrogenase subunit C)
Mixed, incl. NfeD-like, C-terminal domain, and Band 7/stomatin-like, conserved site: SDG67347.1 (Hypothetical protein); SDG67367.1 (Streptomycin 6-kinase); SDG67388.1 (Protein of unknown function); SDG67401.1 (Membrane protein implicated in regulation of membrane protease activit); SDG67425.1 (Regulator of protease activity HflC, stomatin/prohibitin superfamily)
Mixed, incl. Protein of unknown function DUF885, and Uracil DNA N-glycosylase activity: SDF42461.1 (Nitronate monooxygenase); SDG33288.1 (RIO kinase 1); SDG78427.1 (uracil-DNA glycosylase, family 4); SDG78446.1 (Carboxypeptidase C (cathepsin A)); SDG78466.1 (Acetyltransferase (GNAT) domain-containing protein); SDH07825.1 (DNA polymerase); SDH11943.1 (Uncharacterized conserved protein, DUF885 familyt); SDH33754.1 (Tryptophan halogenase); SDH33780.1 (Hypothetical protein); SDH33797.1 (TIR domain-containing protein); SDH38663.1 (Uncharacterized conserved protein, DUF885 familyt); SDH38688.1 (Uncharacterized conserved protein, DUF885 familyt); SDH38713.1 (Nitronate monooxygenase); SDH38792.1 (Hypothetical protein)
Mixed, incl. Uracil DNA N-glycosylase activity, and Nitronate monooxygenase activity: SDF42461.1 (Nitronate monooxygenase); SDG78427.1 (uracil-DNA glycosylase, family 4); SDH07825.1 (DNA polymerase); SDH38663.1 (Uncharacterized conserved protein, DUF885 familyt); SDH38688.1 (Uncharacterized conserved protein, DUF885 familyt); SDH38713.1 (Nitronate monooxygenase); SDH38792.1 (Hypothetical protein)
Mixed, incl. RIO1 family, and Tryptophan halogenase: SDG33288.1 (RIO kinase 1); SDH11943.1 (Uncharacterized conserved protein, DUF885 familyt); SDH33754.1 (Tryptophan halogenase); SDH33780.1 (Hypothetical protein); SDH33797.1 (TIR domain-containing protein)
Mixed, incl. DedA family, and Alkaloid catabolic process: SDF58061.1 (Amidohydrolase family protein); SDF58086.1 (Hypothetical protein); SDF58103.1 (Membrane-associated protein); SDF58132.1 (Hypothetical protein); SDF58224.1 (Hypothetical protein); SDG26486.1 (Predicted metal-dependent phosphohydrolase, HD superfamily)
Mixed, incl. Transmembrane secretion effector, and WD40-like beta propeller: SDG07330.1 (Anti-anti-sigma factor); SDG07346.1 (Animal haem peroxidase); SDG07365.1 (Hypothetical protein); SDG07381.1 (Predicted arabinose efflux permease, MFS family); SDG07401.1 (Beta-lactamase enzyme family protein); SDG54988.1 (Predicted arabinose efflux permease, MFS family); SDG83540.1 (Predicted arabinose efflux permease, MFS family); SDG84337.1 (Na+/melibiose symporter); SDG83508.1 (Asparagine synthase (glutamine-hydrolysing)); SDG83520.1 (P-aminobenzoate N-oxygenase AurF); SDG91587.1 (Dipeptidyl aminopeptidase/acylaminoacyl peptidase); SDG91610.1 (Imidazolonepropionase); SDH00788.1 (Predicted arabinose efflux permease, MFS family); SDH01555.1 (Transmembrane secretion effector); SDG97417.1 (Predicted arabinose efflux permease, MFS family); SDH08293.1 (Predicted arabinose efflux permease, MFS family); SDH12718.1 (Predicted arabinose efflux permease, MFS family); SDH12732.1 (Helix-turn-helix domain-containing protein); SDH12766.1 (Hypothetical protein); SDH13225.1 (Dipeptidyl aminopeptidase/acylaminoacyl peptidase)
Mixed, incl. Transmembrane secretion effector, and WD40-like beta propeller: SDG54988.1 (Predicted arabinose efflux permease, MFS family); SDG83540.1 (Predicted arabinose efflux permease, MFS family); SDG84337.1 (Na+/melibiose symporter); SDG83508.1 (Asparagine synthase (glutamine-hydrolysing)); SDG83520.1 (P-aminobenzoate N-oxygenase AurF); SDG91587.1 (Dipeptidyl aminopeptidase/acylaminoacyl peptidase); SDG91610.1 (Imidazolonepropionase); SDH00788.1 (Predicted arabinose efflux permease, MFS family); SDH01555.1 (Transmembrane secretion effector); SDG97417.1 (Predicted arabinose efflux permease, MFS family); SDH08293.1 (Predicted arabinose efflux permease, MFS family); SDH12718.1 (Predicted arabinose efflux permease, MFS family); SDH12732.1 (Helix-turn-helix domain-containing protein); SDH12766.1 (Hypothetical protein); SDH13225.1 (Dipeptidyl aminopeptidase/acylaminoacyl peptidase)
Transmembrane secretion effector, and Major Facilitator Superfamily: SDG54988.1 (Predicted arabinose efflux permease, MFS family); SDG84337.1 (Na+/melibiose symporter); SDH00788.1 (Predicted arabinose efflux permease, MFS family); SDG97417.1 (Predicted arabinose efflux permease, MFS family); SDH08293.1 (Predicted arabinose efflux permease, MFS family)
Mixed, incl. WD40-like beta propeller, and Soluble quinoprotein glucose/sorbosone dehydrogenase: SDG91587.1 (Dipeptidyl aminopeptidase/acylaminoacyl peptidase); SDG91610.1 (Imidazolonepropionase); SDH12718.1 (Predicted arabinose efflux permease, MFS family); SDH12732.1 (Helix-turn-helix domain-containing protein); SDH12766.1 (Hypothetical protein); SDH13225.1 (Dipeptidyl aminopeptidase/acylaminoacyl peptidase)
Mixed, incl. Haem peroxidase superfamily, and Serine-type D-Ala-D-Ala carboxypeptidase activity: SDG07330.1 (Anti-anti-sigma factor); SDG07346.1 (Animal haem peroxidase); SDG07365.1 (Hypothetical protein); SDG07381.1 (Predicted arabinose efflux permease, MFS family); SDG07401.1 (Beta-lactamase enzyme family protein)
Mostly uncharacterized, incl. Protein of unknown function DUF4383, and 2 iron, 2 sulfur cluster binding: SDF36779.1 (Protein of unknown function); SDF73127.1 (GAF domain-containing protein); SDF73168.1 (NhaP-type Na+/H+ or K+/H+ antiporter); SDF96015.1 (Zinc-ribbon family protein); SDF96040.1 (Protein N-acetyltransferase, RimJ/RimL family); SDF96051.1 (Uncharacterised nucleotidyltransferase); SDF96080.1 (BON domain-containing protein); SDF96099.1 (Predicted phosphoesterase); SDF96131.1 (F420-dependent oxidoreductase, G6PDH family); SDF96157.1 (Hypothetical protein); SDG09376.1 (Short-chain dehydrogenase); SDG09400.1 (Protein of unknown function); SDG09420.1 (Hypothetical protein); SDG09443.1 (Release factor glutamine methyltransferase); SDG09473.1 (Iron-binding zinc finger CDGSH type); SDG09491.1 (Iron-containing redox enzyme); SDG09519.1 (Carboxylate-amine ligase); SDG09530.1 (Protein of unknown function); SDG09563.1 (Hypothetical protein); SDG46375.1 (Hypothetical protein); SDG44401.1 (Protein of unknown function); SDG44420.1 (Peptidase M50B-like); SDG57113.1 (Hypothetical protein); SDG57134.1 (Hypothetical protein); SDG57149.1 (Hypothetical protein); SDG57175.1 (Hypothetical protein); SDG57190.1 (L-ascorbate metabolism protein UlaG, beta-lactamase superfamily); SDG57211.1 (Protein of unknown function); SDG57233.1 (Putative Holin-X, holin superfamily III); SDG57251.1 (Hypothetical protein); SDG57315.1 (Protein of unknown function); SDG57337.1 (Hypothetical protein); SDG61109.1 (Anti-sigma regulatory factor (Ser/Thr protein kinase)); SDG84470.1 (Threonine dehydrogenase); SDG84473.1 (Hypothetical protein); SDH11564.1 (Protein of unknown function); SDH11572.1 (Protein of unknown function); SDH48298.1 (Putative membrane protein); SDH48316.1 (Uncharacterized membrane protein); SDH48345.1 (Hypothetical protein); SDH48368.1 (Hypothetical protein)
Mostly uncharacterized, incl. Cytochrome c oxidase caa3 assembly factor (Caa3_CtaG), and Protein of unknown function DUF3618: SDF73127.1 (GAF domain-containing protein); SDF73168.1 (NhaP-type Na+/H+ or K+/H+ antiporter); SDG09376.1 (Short-chain dehydrogenase); SDG09400.1 (Protein of unknown function); SDG57113.1 (Hypothetical protein); SDG57134.1 (Hypothetical protein); SDG57149.1 (Hypothetical protein); SDG57175.1 (Hypothetical protein); SDG57190.1 (L-ascorbate metabolism protein UlaG, beta-lactamase superfamily); SDG57211.1 (Protein of unknown function); SDG57233.1 (Putative Holin-X, holin superfamily III); SDG57251.1 (Hypothetical protein); SDG57315.1 (Protein of unknown function); SDG57337.1 (Hypothetical protein); SDG84470.1 (Threonine dehydrogenase); SDG84473.1 (Hypothetical protein); SDH11564.1 (Protein of unknown function); SDH11572.1 (Protein of unknown function); SDH48298.1 (Putative membrane protein); SDH48316.1 (Uncharacterized membrane protein); SDH48345.1 (Hypothetical protein); SDH48368.1 (Hypothetical protein)
